Organism: Caenorhabditis elegans

Inferred computationally, by protein orthology, from the curated human pathway; names of forms and residue numbers follow that pathway's proteins.

Steps, following the curated links (steps without a link are placed after those that make their inputs):

Reaction 1: acetate(out) + 2 Na(+)(out) = acetate(in) + 2 Na(+)(in)
2 Na+ [extracellular region] + monocarboxylates transported by SLC5A8 [extracellular region] → monocarboxylates transported by SLC5A8 [cytosol] + 2 Na+ [cytosol]
Enzyme or catalyst: O17394(1-610) [plasma membrane], monocarboxylic acid transmembrane transporter activity
Where:
  monocarboxylates transported by SLC5A8 = any of LACT, CH3COO-, BUT, C2H5COO-, PYR, NCA
  LACT = (S)-lactic acid
  CH3COO- = acetic acid
  BUT = butyrate
  C2H5COO- = propionic acid
  PYR = pyruvate
  NCA = nicotinate
PMID: 15090606, 14966140, 33353981
Follows, from another pathway: SLC22A12 exchanges extracellular urate for cytosolic LACT; lactate + H+ [cytosol] <=> lactate + H+ [extracellular]
Followed by: step 3
Leads on, in another pathway, to: SLC22A12 exchanges extracellular urate for cytosolic LACT

Reaction 2: SLC22A13 exchanges extracellular NCA for cytosolic urate
NCA [extracellular region] + urate [cytosol] → urate [extracellular region] + NCA [cytosol]
Enzyme or catalyst: Homologues of SLC22A13 [plasma membrane], nicotinate transmembrane transporter activity
Where:
  urate = 7,9-dihydro-1H-purine-2,6,8(3H)-trione
  Homologues of SLC22A13 = any of A0A0K3AWD3(1-551), A0A238UKL7(1-551), str-176(1-551), SLC22A13 (F17C11.12), SLC22A13 (C06H5.6), oat-1, SLC22A13 (K11D9.3), SLC22A13 (F45E10.2), SLC22A13 (Y57G11C.23), SLC22A13 (F23F12.3/F23F12.1), SLC22A13 (F32H5.4), SLC22A13 (ZK892.3), SLC22A13 (B0252.3), SLC22A13 (C44C10.3), SLC22A13 (C46C2.2), suex-2, pes-23(1-551), SLC22A13 (T22F7.1), oct-2, SLC22A13 (F23F12.13), SLC22A13 (B0361.11), SLC22A13 (Y66D12A.13), SLC22A4 homologue Q9BKR9, oct-1, SLC22A13 (T12B3.2), SLC22A13 (Y51A2D.18)
PMID: 18411268
Followed by: step 3

Reaction 3: NAPRT1 dimer transfers PRIB to NCA to form NAMN
PRPP + ATP + H2O + NCA → NAMN + ADP + PPi + Pi
Location: cytosol
Enzyme or catalyst: NAPRT1 dimer, nicotinate phosphoribosyltransferase activity (EC 6.3.4.21)
Positive regulators: Mg2+
Where:
  PRPP = 5-O-phosphonato-alpha-D-ribofuranosyl diphosphate(5-)
  NAMN = nicotinate D-ribonucleotide(2-)
  NAPRT1 dimer = complex of 2 NAPRT1 (nprt-1)
PMID: 13563527, 4349867, 17604275

Reaction 4: NMNAT2 transfers an adenylyl group from ATP to NAMN to yield NAAD
ATP + NAMN + H+ → PPi + NAAD
Location: cytosol
Enzyme or catalyst: NMNAT2:Mg2+ [Golgi membrane], nicotinate-nucleotide adenylyltransferase activity (EC 2.7.7.18)
Where:
  NAAD = deamido-NAD(2-)
  NMNAT2:Mg2+ = complex of Mg2+, Homologues of NMNAT2
  Homologues of NMNAT2 = any of NMNAT2 (nmat-2), nmat-1
PMID: 12359228, 14516279, 16118205, 17402747
Followed by: step 5

Reaction 5: Amidation of deamino-NAD+ to NAD+
ATP + L-Gln + NAAD + H2O → H+ + NAD + PPi + L-Glu + AMP
Location: cytosol
Enzyme or catalyst: NADSYN1 hexamer, NAD+ synthase (glutamine-hydrolyzing) activity (EC 6.3.5.1)
Where:
  L-Gln = L-glutamine zwitterion
  L-Glu = L-glutamate(1-)
  NADSYN1 hexamer = complex of 6 qns-1
PMID: 12547821

Reaction 6: NMNAT3 transfers an adenylyl group from ATP to NAMN to yield NAAD
NAMN + ATP + H+ → PPi + NAAD
Location: mitochondrial matrix
Enzyme or catalyst: 4xNMNAT3:4xMg2+, nicotinate-nucleotide adenylyltransferase activity (EC 2.7.7.18)
Where:
  4xNMNAT3:4xMg2+ = complex of 4 Homologues of NMNAT3, 4 Mg2+
  Homologues of NMNAT3 = any of NMNAT3 (nmat-2), nmat-1
PMID: 16118205, 12574164, 17402747

Reaction 7: NMNAT1 transfers an adenylyl group from ATP to NAMN to yield NAAD
ATP + NAMN + H+ → NAAD + PPi
Location: nucleoplasm
Enzyme or catalyst: 6xNMNAT1:6xZn2+, nicotinate-nucleotide adenylyltransferase activity (EC 2.7.7.18)
Where:
  6xNMNAT1:6xZn2+ = complex of 6 Homologues of NMNAT1, 6 Zn2+
  Homologues of NMNAT1 = any of NMNAT1 (nmat-2), nmat-1
PMID: 11788603, 11248244, 16118205, 17402747

Reaction 8: (6R)-NADHX => (6S)-NADHX
R-NADPHX → S-NADPHX
Location: mitochondrial matrix
Enzyme or catalyst: APOA1BP dimer, NAD(P)HX epimerase activity (EC 5.1.99.6)
Where:
  R-NADPHX = (R)-NADHX(2-)
  S-NADPHX = (S)-NADHX(2-)
  APOA1BP dimer = complex of 2 APOA1BP (Y18D10A.3)
PMID: 21994945, 11991719
Followed by: step 9

Reaction 9: CARKD dehydrates S-NAD(P)HX to NADPH
S-NADPHX + ATP → Pi + NADPH + ADP + 3 H+
Location: mitochondrial matrix
Enzyme or catalyst: CARKD (R107.2), ATP-dependent NAD(P)H-hydrate dehydratase activity (EC 4.2.1.93)
PMID: 21994945

Reaction 10: NAD(+)(in) = NAD(+)(out)
NAD [cytosol] → NAD [mitochondrial matrix]
Enzyme or catalyst: slc-25A51 [mitochondrial inner membrane], NAD transmembrane transporter activity
PMID: 33087354, 32906142
Followed by: step 11

Reaction 11: NAD(+) + ATP => ADP + NADP(+) + H(+)
NAD + ATP → NADP+ + ADP + H+
Location: mitochondrial matrix
Enzyme or catalyst: NADK2 dimer, NAD+ kinase activity (EC 2.7.1.23)
Where:
  NADK2 dimer = complex of 2 nadk-2
PMID: 23212377, 24847004

Reaction 12: NMNAT2 transfers an adenylyl group from ATP to NMN to yield NAD+
ATP + H+ + NMN → NAD + PPi
Location: cytosol
Enzyme or catalyst: NMNAT2:Mg2+ [Golgi membrane], nicotinamide-nucleotide adenylyltransferase activity (EC 2.7.7.1)
PMID: 12359228, 16118205, 14516279, 20388704, 17402747

Reaction 13: NNMT transfers CH3 from SAM to NAM to form MNA
NAM + SAM → MNA + SAH
Location: cytosol
Enzyme or catalyst: NNMT (anmt-1), nicotinamide N-methyltransferase activity (EC 2.1.1.1)
Where:
  NAM = nicotinamide
  SAM = S-adenosyl-L-methionine zwitterion
  MNA = 1-methylnicotinamide
  SAH = S-adenosyl-L-homocysteine zwitterion
PMID: 8575745, 17641676, 8182091, 24717514

Reaction 14: NUDT12 hydrolyses NADH to NMNH
NADH + H2O → AMP + NMNH + 2 H+
Location: peroxisomal matrix
Enzyme or catalyst: NUDT12 (ndx-9), NADH pyrophosphatase activity (EC 3.6.1.22)
PMID: 12790796

Participating genes (37): A0A0K3AWD3, A0A238UKL7, B0252.3, B0361.11, C06H5.6, C44C10.3, C46C2.2, F17C11.12, F23F12.13, F23F12.3/F23F12.1, F32H5.4, F45E10.2, K11D9.3, O17394, Q9BKR9, R107.2, T12B3.2, T22F7.1, Y18D10A.3, Y51A2D.18, Y57G11C.23, Y66D12A.13, ZK892.3, anmt-1, nadk-2, ndx-9, nmat-1, nmat-2, nprt-1, oat-1, oct-1, oct-2, pes-23, qns-1, slc-25A51, str-176, suex-2

Name of the pathway: Nicotinate metabolism
Reactome R-CEL-196807; GO: nicotinate metabolic process (GO:1901847)

Part of: Metabolism of water-soluble vitamins and cofactors

PMID: 14704851, 33353981, 32595066